Organism: Stappia indica PHM037, genome GCF_009789575.1 (Alphaproteobacteria); 6 of 9 orthologous groups of one pathway present.

- NadB, Aspartate oxidase (COG0029; EC 1.4.3.16): GH266_RS18640 (WP_158195160.1, 542 aa)
  L-aspartate + O2 = iminosuccinate + H2O2
- NadA, Quinolinate synthase (COG0379; EC 2.5.1.72): GH266_RS18635 (WP_158195159.1, 361 aa)
  iminosuccinate + dihydroxyacetone phosphate = quinolinate + phosphate + 2 H2O + H(+)
- NadC, Nicotinate-nucleotide pyrophosphorylase (COG0157; EC 2.4.2.19): GH266_RS18645 (WP_158195161.1, 289 aa)
  nicotinate beta-D-ribonucleotide + CO2 + diphosphate = quinolinate + 5-phospho-alpha-D-ribose 1-diphosphate + 2 H(+)
- NadD, Nicotinate mononucleotide adenylyltransferase (COG1057; EC 2.7.7.18): GH266_RS16000 (WP_158194716.1, 203 aa)
  nicotinate beta-D-ribonucleotide + ATP + H(+) = deamido-NAD(+) + diphosphate
- NadE, NAD+ synthase (COG0171; EC 6.3.1.5): GH266_RS02500 (WP_158192489.1, 570 aa)
  deamido-NAD(+) + NH4(+) + ATP = AMP + diphosphate + NAD(+) + H(+)
- PncC, Nicotinamide mononucleotide deamidase (COG1546; EC 3.5.1.42): GH266_RS01440 (WP_158192306.1, 174 aa)
  beta-nicotinamide D-ribonucleotide + H2O = nicotinate beta-D-ribonucleotide + NH4(+)
Not found in this genome: PncB (COG1488), NadR (COG1056), NadR3 (COG3172)

Pathway or system: NAD biosynthesis.
